Phenylpropanoid biosynthesis, initial reactions

Organism: Dioscorea rotundata
Source: Plant Reactome R-DRO-1119582; GO: coumarin biosynthetic process (GO:0009805)

Inferred computationally, by protein orthology, from the curated rice pathway; names of forms and residue numbers follow that pathway's proteins.

Parent pathway: Secondary metabolism

Steps:

Reaction 1: Trans-cinnamate 4-monooxygenase
Reaction: trans-cinnamate + O2 + NADPH + H+ -> H2O + NADP+ + 4-coumarate
Location: cytosol
Catalysed by: Homologues of cytochrome P450 (LOC_OS05G25640.1), trans-cinnamate 4-monooxygenase activity (EC 1.14.14.91)
Where:
  trans-cinnamate = trans-cinnamic acid
  4-coumarate = trans-4-coumaric acid
  Homologues of cytochrome P450 (LOC_OS05G25640.1) = any of LOC120274130, LOC120265362

Members (2): LOC120265362, LOC120274130